# beta-Alanine metabolism - Endosymbiont 'TC1' of Trimyema compressum
KEGG pathway ett00410
Organism: Endosymbiont 'TC1' of Trimyema compressum (Prokaryotes > Bacteria > other Bacillota > unclassified Bacillota)
The steps and any description are KEGG's general ones. This genome's genes are matched to them by orthology.
Only part of this genome's gene assignments is listed here.
Class: Metabolism > Metabolism of other amino acids

Reactions
* 5,6-Dihydrouracil <=> 3-Ureidopropionate. 5,6-Dihydrouracil + H2O <=> 3-Ureidopropionate (R02269, EC 3.5.2.2). Catalysed by dihydropyrimidinase: AZF37_06475.
